Pathway: RNA polymerase - Stylophora pistillata (Smooth Cauliflower Coral)
KEGG pathway spis03020
Organism: Stylophora pistillata (Smooth Cauliflower Coral) (Eukaryotes > Animals > other Eumetazoa > Cnidarians)
The steps and any description are KEGG's general ones. This genome's genes are matched to them by orthology.
Class: Genetic Information Processing > Transcription

## Genes
  111320592: DNA-directed RNA polymerase II subunit RPB2 [K03010; EC 2.7.7.6]
  111329973: DNA-directed RNA polymerase II subunit RPB1-like [K03006; EC 2.7.7.6]
  111330566: DNA-directed RNA polymerase II subunit RPB1-like [K03006; EC 2.7.7.6]
  111331002: DNA-directed RNA polymerase II subunit RPB3-like [K03011]
  111342203: DNA-directed RNA polymerase II subunit RPB11-a-like [K03008]
  111336069: LOW QUALITY PROTEIN: DNA-directed RNA polymerase II subunit RPB7-like [K03015]
  111319776: DNA-directed RNA polymerase II subunit RPB9-like [K03017]
  111326687: uncharacterized protein LOC111326687 [K21987]
  111340595: DNA-directed RNA polymerase III subunit RPC2-like [K03021; EC 2.7.7.6]
  111337611: DNA-directed RNA polymerase III subunit RPC1-like [K03018; EC 2.7.7.6]
  111338745: LOW QUALITY PROTEIN: DNA-directed RNA polymerases I and III subunit RPAC2-like [K03020]
  111330188: DNA-directed RNA polymerase III subunit RPC3-like isoform X1 [K03023]
  111345337: DNA-directed RNA polymerase III subunit RPC4-like [K03026]
  111339560: DNA-directed RNA polymerase III subunit RPC5-like [K14721]
  111327985: DNA-directed RNA polymerase III subunit RPC6-like isoform X1 [K03025]
  111324135: DNA-directed RNA polymerase III subunit RPC7-like [K03024]
  111334000: DNA-directed RNA polymerase III subunit RPC8-like [K03022]
  111341033: DNA-directed RNA polymerase III subunit RPC9-like [K25304]
  111341847: DNA-directed RNA polymerase I subunit RPA2-like [K03002; EC 2.7.7.6]
  111327178: DNA-directed RNA polymerase I subunit RPA1-like isoform X1 [K02999; EC 2.7.7.6]
  111335621: DNA-directed RNA polymerase I subunit RPA12-like [K03000]
  111321909: DNA-directed RNA polymerase I subunit RPA43-like [K03004]
  111338215: DNA-directed RNA polymerase I subunit RPA49-like [K03005]
  111324083: DNA-directed RNA polymerases I, II, and III subunit RPABC1 isoform X1 [K03013]
  111341681: DNA-directed RNA polymerases I, II, and III subunit RPABC2-like [K03014]
  111331653: DNA-directed RNA polymerases I, II, and III subunit RPABC3 [K03016]
